MapMan bin: Photosynthesis > photophosphorylation > photosystem II > photosynthetic acclimation > acclimation factor activities > acclimation factor (APE)
Species: Zea mays
Database: MapMan bin assignment (MapMan store resource 537)
Identifier: 1.1.1.5.5.2
Parent bin: Photosynthesis > photophosphorylation > photosystem II > photosynthetic acclimation > acclimation factor activities

Genes assigned to this bin (1):
- LOC100191267 (uncharacterized LOC100191267)
